Acetyl-CoA biosynthesis in Deinococcus irradiatisoli

Class: Metabolic intermediate biosynthesis. Proteins placed by automatic annotation (unreviewed entries).

Sub-pathway: acetyl-CoA from acetate
Step 1 of 2: acetate kinase (EC 2.7.2.1). Genes: ackA (DKM44_07945, A0A2Z3JQA9)
  acetate + ATP = acetyl phosphate + ADP [RHEA:11352]
Step 2 of 2: phosphate acetyltransferase (EC 2.3.1.8). Genes: DKM44_11230 (A0A2Z3JK95)
  acetyl-CoA + phosphate = acetyl phosphate + CoA [RHEA:19521]
